Organism: Lonicera japonica
Source: MapMan bin assignment (PLAZA 5.0)

Genes assigned to this bin (1):
- Lj7P611T37

MapMan bin: Multi-process regulation > circadian clock system > morning element regulation > activation factor (TCP20)
Identifier: 27.1.5.2
Parent bin: Multi-process regulation > circadian clock system > morning element regulation
